Organism: Solanum tuberosum
Source: MapMan bin assignment (PLAZA 5.0)

Hibernation-promoting factor (1):
LOC102577471

Biogenesis factor (1):
- LOC102581895 (protein PALE CRESS, chloroplastic)

Biogenesis factor (1):
LOC102581674

Biogenesis factor (1):
- LOC102581593 (putative ribosome biogenesis GTPase RsgA 1)

Biogenesis factor (1):
- LOC102602327 (histone acetyltransferase KAT6B-like)

Biogenesis factor (1):
- PGSC0003DMG400001616

Biogenesis GTPase (1):
- LOC102598295 (DAR GTPase 3, chloroplastic)

MapMan bin: Protein biosynthesis > organelle machinery > plastidial ribosome > plastidial ribosome-associated proteins
Identifier: 17.7.2.3
Parent bin: Protein biosynthesis > organelle machinery > plastidial ribosome
Child terms with annotated genes: Protein biosynthesis > organelle machinery > plastidial ribosome > plastidial ribosome-associated proteins > hibernation-promoting factor (PSRP1) (1); Protein biosynthesis > organelle machinery > plastidial ribosome > plastidial ribosome-associated proteins > ribosome biogenesis factor (PAC) (1); Protein biosynthesis > organelle machinery > plastidial ribosome > plastidial ribosome-associated proteins > ribosome biogenesis factor (CRASS) (1); Protein biosynthesis > organelle machinery > plastidial ribosome > plastidial ribosome-associated proteins > ribosome biogenesis factor (RsgA) (1); Protein biosynthesis > organelle machinery > plastidial ribosome > plastidial ribosome-associated proteins > ribosome biogenesis factor (CGL20) (1); Protein biosynthesis > organelle machinery > plastidial ribosome > plastidial ribosome-associated proteins > ribosome biogenesis factor (RBF1) (1); Protein biosynthesis > organelle machinery > plastidial ribosome > plastidial ribosome-associated proteins > ribosome biogenesis GTPase (RgbA) (1)
